Organism: Crocodylus porosus. Proteins placed by automatic annotation (unreviewed entries).

Member: small monomeric GTPase (EC 3.6.5.2). Genes: RAB40C (A0A7M4E1H1), RAB40B (A0A7M4FVE7)
  GTP + H2O = GDP + phosphate + H(+) [RHEA:19669]
Member: non-specific serine/threonine protein kinase (EC 2.7.11.1). Genes: DCAF1 (A0A7M4F9F3)
  L-threonyl-[protein] + ATP = O-phospho-L-threonyl-[protein] + ADP + H(+) [RHEA:46608]
  L-seryl-[protein] + ATP = O-phospho-L-seryl-[protein] + ADP + H(+) [RHEA:17989]
Other members. Genes: CHFR (A0A7M4DUN3), UBE4A (A0A7M4DUR3), MARCHF4 (A0A7M4DV06), ASB10 (A0A7M4DVA9), SMURF2 (A0A7M4DVV8), WWP1 (A0A7M4DY16), SIAH3 (A0A7M4E024), KLHL22 (A0A7M4E029), HECTD1 (A0A7M4E0R1), SOCS7 (A0A7M4E1H7), SOCS2 (A0A7M4E2J8), MYLIP (A0A7M4E2V1), KLHL17 (A0A7M4E3T2), RNF182 (A0A7M4E430), DTX3L (A0A7M4E492), SPSB1 (A0A7M4E4B3), UBE4B (A0A7M4E4Q0), FBXO43 (A0A7M4E634), SOCS1 (A0A7M4E7E8), MARCHF9 (A0A7M4E7G2), TRIP12 (A0A7M4E7K1), ASB6 (A0A7M4E7P9), UHRF2 (A0A7M4E8C9), ENSCPRG00005004311.1 (A0A7M4E8H6), FBXL5 (A0A7M4E8M6), CBL (A0A7M4E8S7), CUL3 (A0A7M4E909), SPSB4 (A0A7M4E9U6), RNF185 (A0A7M4E9Z8), RNF114 (A0A7M4EAS1), ANAPC4 (A0A7M4EB70), RNF146 (A0A7M4EB92), ASB1 (A0A7M4ECQ6), KLHL20 (A0A7M4ED96), ASB18 (A0A7M4EDL9), ASB9 (A0A7M4EDN0), DTX2 (A0A7M4EDP3), SOCS6 (A0A7M4EE91), RNF41 (A0A7M4EEJ4), UBA6 (A0A7M4EF06), ASB11 (A0A7M4EF53), KLHL36 (A0A7M4EF61), FBXO31 (A0A7M4EGU8), SIAH2 (A0A7M4EH46), DTX1 (A0A7M4EHB7), RNF166 (A0A7M4EHH6), SPOP (A0A7M4EIT6), ASB8 (A0A7M4EJ41), TIPARP (A0A7M4EJ57), ASB12 (A0A7M4EJN2), RNF43 (A0A7M4EKP7), LOC109320395 (A0A7M4ELB7), NEURL2 (A0A7M4EM42), WWP2 (A0A7M4EMH8), UHRF1 (A0A7M4EML0), ASB2 (A0A7M4ENH5), FBXO25 (A0A7M4ENX9), LOC109319429 (A0A7M4EP31), FBXO32 (A0A7M4EQF6), RNF168 (A0A7M4EQZ0), HECW2 (A0A7M4ERD4), WSB1 (A0A7M4ERT2), UBAC1 (A0A7M4ES47), SKP1 (A0A7M4ETK9), ANAPC16 (A0A7M4ETS6), ZNRF3 (A0A7M4ETZ8), CBLB (A0A7M4EUS5), HERC2 (A0A7M4EVI4), SH3RF1 (A0A7M4EWG2), ASB5 (A0A7M4EX48), KLHL3 (A0A7M4EX72), TRAF6 (A0A7M4EXM2), HECW1 (A0A7M4EXN4), UBE3A (A0A7M4EYE5), NEDD4 (A0A7M4EZA2), ANAPC2 (A0A7M4EZN0), KLHL21 (A0A7M4EZZ1), CUL1 (A0A7M4F223), ANAPC5 (A0A7M4F244), PARP2 (A0A7M4F382), MIB2 (A0A7M4F3F1), ITCH (A0A7M4F4E9), LTN1 (A0A7M4F4W6), RAD18 (A0A7M4F5H6), NEDD4L (A0A7M4F5T7), CBLL1 (A0A7M4F680), MIB1 (A0A7M4F6V3), CUL5 (A0A7M4F7G7), CISH (A0A7M4F9U5), SOCS5 (A0A7M4FA66), UBA7 (A0A7M4FAQ5), UBR3 (A0A7M4FB19), UBR2 (A0A7M4FB32), SH3RF3 (A0A7M4FB51), RNF125 (A0A7M4FBG4), RNF138 (A0A7M4FD36), MARCHF11 (A0A7M4FD93), CUL4A (A0A7M4FDK9), CRBN (A0A7M4FDN2), RNF20 (A0A7M4FDW7), KLHL25 (A0A7M4FG54), KCTD21 (A0A7M4FG95), SMURF1 (A0A7M4FGI3), LOC109308781 (A0A7M4FIP9), UBR1 (A0A7M4FKS7), TULP4 (A0A7M4FLL6), MYCBP2 (A0A7M4FLR4), FBXO5 (A0A7M4FLV6), MKRN1 (A0A7M4FME7), SPSB3 (A0A7M4FPC9), ASB14 (A0A7M4FQ19), ASB13 (A0A7M4FRV6), KLHL15 (A0A7M4FT27), SIAH1 (A0A7M4FT42), DCAF13 (A0A7M4FU34), CUL4B (A0A7M4FUE9), CUL2 (A0A7M4FV31), RBCK1 (A0A7M4FVI5), RNF8 (A0A7M4FXV4), RNF2 (A0A7M4FZ74), ASB4 (A0A7M4G0G6), ASB3 (A0A7M4G0I8), RNF152 (A0A7M4G1S9), SOCS3 (A0A7M4G2P3), SOCS4 (A0A7M4G378)

Pathway: protein ubiquitination (protein modification) in Crocodylus porosus.
